Propanoate metabolism - Frischella perrara
KEGG pathway fpp00640
Organism: Frischella perrara (Prokaryotes > Bacteria > other Gammaproteobacteria > Frischella)
Derived from the reference map by orthology, which does not show that the pathway is active here.
Class: Metabolism > Carbohydrate metabolism

## Reactions
Propanoyl phosphate <=> Propanoyl-CoA. Propanoyl-CoA + Orthophosphate <=> Propanoyl phosphate + CoA (R00921, EC 2.3.1.8). Catalysed by phosphate acetyltransferase: FPB0191_01250.
2-Oxobutanoate <=> Propanoyl-CoA. 2-Oxobutanoate + CoA <=> Propanoyl-CoA + Formate (R06987, EC 2.3.1.54). Catalysed by formate C-acetyltransferase: FPB0191_00352.
Enzyme N6-(dihydrolipoyl)lysine => Enzyme N6-(lipoyl)lysine. Enzyme N6-(dihydrolipoyl)lysine + NAD+ <=> Enzyme N6-(lipoyl)lysine + NADH + H+ (R07618, EC 1.8.1.4). Catalysed by dihydrolipoyl dehydrogenase: FPB0191_01575.
Propanoate <=> Propanoyl-CoA. Acetyl-CoA + Propanoate <=> Acetate + Propanoyl-CoA (R00928, EC 2.8.3.1). Catalysed by propionate CoA-transferase: FPB0191_01056.
Propanoate <=> Propanoyl phosphate. ATP + Propanoate <=> ADP + Propanoyl phosphate (R01353, EC 2.7.2.1). Catalysed by acetate kinase: FPB0191_01251.
Propenoyl-CoA => Propanoyl-CoA. Propanoyl-CoA + NADP+ <=> Propenoyl-CoA + NADPH + H+ (R00919, EC 1.3.1.-). Catalysed by acrylyl-CoA reductase (NADPH): FPB0191_00375.
beta-Alanine <=> 3-Oxopropanoate. beta-Alanine + 2-Oxoglutarate <=> 3-Oxopropanoate + L-Glutamate (R00908, EC 2.6.1.19). Catalysed by 4-aminobutyrate aminotransferase / (S)-3-amino-2-methylpropionate transaminase / 5-aminovalerate transaminase: FPB0191_00527.
Acetyl-CoA => Malonyl-CoA. ATP + Acetyl-CoA + HCO3- <=> ADP + Orthophosphate + Malonyl-CoA (R00742, EC 6.4.1.2). Catalysed by acetyl-CoA carboxylase, biotin carboxylase subunit: FPB0191_02264; acetyl-CoA carboxylase carboxyl transferase subunit alpha: FPB0191_02322; acetyl-CoA carboxylase carboxyl transferase subunit beta: FPB0191_02004; acetyl-CoA carboxylase biotin carboxyl carrier protein: FPB0191_02263.
Succinate <=> Succinyl-CoA. ATP + Succinate + CoA <=> ADP + Orthophosphate + Succinyl-CoA (R00405, EC 6.2.1.5). Catalysed by succinyl-CoA synthetase alpha subunit: FPB0191_01506; succinyl-CoA synthetase beta subunit: FPB0191_01507.
2-Hydroxybutanoic acid <=> 2-Oxobutanoate. 2-Hydroxybutanoic acid + NAD+ <=> 2-Oxobutanoate + NADH + H+ (R01000, EC 1.1.1.27). Catalysed by L-lactate dehydrogenase: FPB0191_00847.
Glycerone phosphate => Methylglyoxal. Glycerone phosphate <=> Methylglyoxal + Orthophosphate (R01016, EC 4.2.3.3). Catalysed by methylglyoxal synthase: FPB0191_01861.
Hydroxyacetone => Propane-1,2-diol. Propane-1,2-diol + NAD+ <=> Hydroxyacetone + NADH + H+ (R10717, EC 1.1.1.6). Catalysed by glycerol dehydrogenase: FPB0191_01443.
(S)-Lactaldehyde <=> Methylglyoxal. (S)-Lactaldehyde + NAD+ <=> Methylglyoxal + NADH + H+ (R10715, EC 1.1.1.6). Catalysed by glycerol dehydrogenase: FPB0191_01443.
(S)-Lactate <=> Lactoyl-CoA. Lactoyl-CoA + Propanoate <=> (S)-Lactate + Propanoyl-CoA (R01449, EC 2.8.3.1). Catalysed by propionate CoA-transferase: FPB0191_01056.
